Pathway: Valine, leucine and isoleucine biosynthesis - Paraburkholderia dioscoreae
KEGG pathway pdio00290
Organism: Paraburkholderia dioscoreae (Prokaryotes > Bacteria > Betaproteobacteria > Paraburkholderia)
Projected from a reference pathway through KEGG orthologs, so not all of it need apply to this organism.
Class: Metabolism > Amino acid metabolism

## Valine/isoleucine biosynthesis, pyruvate => valine / 2-oxobutanoate => isoleucine (module M00019, complete in this genome)
(1) Pyruvate => (S)-2-Acetolactate. (S)-2-Acetolactate + CO2 <=> 2 Pyruvate (R00226, EC 2.2.1.6). Catalysed by acetolactate synthase I/II/III large subunit: PDMSB3_1227, ilvI (PDMSB3_1301), PDMSB3_3299.1, PDMSB3_4284; acetolactate synthase I/III small subunit: ilvH (PDMSB3_1302).
(2) (S)-2-Acetolactate <=> 3-Hydroxy-3-methyl-2-oxobutanoic acid (R05071, EC 1.1.1.86). Catalysed by ketol-acid reductoisomerase: ilvC (PDMSB3_0997), ilvC (PDMSB3_1303).
(3) 3-Hydroxy-3-methyl-2-oxobutanoic acid <=> (R)-2,3-Dihydroxy-3-methylbutanoate. (R)-2,3-Dihydroxy-3-methylbutanoate + NADP+ <=> 3-Hydroxy-3-methyl-2-oxobutanoic acid + NADPH + H+ (R04440, EC 1.1.1.86). Catalysed by ketol-acid reductoisomerase: ilvC.
  Alternative to steps 2-3: (S)-2-Acetolactate => (R)-2,3-Dihydroxy-3-methylbutanoate. (R)-2,3-Dihydroxy-3-methylbutanoate + NADP+ <=> (S)-2-Acetolactate + NADPH + H+ (R04439, EC 1.1.1.86). Catalysed by ketol-acid reductoisomerase: ilvC.
(4) (R)-2,3-Dihydroxy-3-methylbutanoate => 3-Methyl-2-oxobutanoic acid. (R)-2,3-Dihydroxy-3-methylbutanoate <=> 3-Methyl-2-oxobutanoic acid + H2O (R04441, EC 4.2.1.9). Catalysed by dihydroxy-acid dehydratase: ilvD (PDMSB3_0391.1), ilvD (PDMSB3_0866), ilvD (PDMSB3_1584.1).
(5) 3-Methyl-2-oxobutanoic acid => L-Valine. L-Valine + 2-Oxoglutarate <=> 3-Methyl-2-oxobutanoic acid + L-Glutamate (R01214, EC 2.6.1.42). Catalysed by branched-chain amino acid aminotransferase: ilvE (PDMSB3_3087.1), ilvE (PDMSB3_3685).
(6) New starting compound: 2-Oxobutanoate => (S)-2-Aceto-2-hydroxybutanoate. Pyruvate + 2-Oxobutanoate <=> (S)-2-Aceto-2-hydroxybutanoate + CO2 (R08648, EC 2.2.1.6). Catalysed by acetolactate synthase I/II/III large subunit: PDMSB3_1227, ilvI, PDMSB3_3299.1, PDMSB3_4284; acetolactate synthase I/III small subunit: ilvH.
(7) (S)-2-Aceto-2-hydroxybutanoate <=> (R)-3-Hydroxy-3-methyl-2-oxopentanoate (R05069, EC 1.1.1.86). Catalysed by ketol-acid reductoisomerase: ilvC.
(8) (R)-3-Hydroxy-3-methyl-2-oxopentanoate <=> (R)-2,3-Dihydroxy-3-methylpentanoate. (R)-2,3-Dihydroxy-3-methylpentanoate + NADP+ <=> (R)-3-Hydroxy-3-methyl-2-oxopentanoate + NADPH + H+ (R05068, EC 1.1.1.86). Catalysed by ketol-acid reductoisomerase: ilvC.
(9) (R)-2,3-Dihydroxy-3-methylpentanoate => (S)-3-Methyl-2-oxopentanoic acid. (R)-2,3-Dihydroxy-3-methylpentanoate <=> (S)-3-Methyl-2-oxopentanoic acid + H2O (R05070, EC 4.2.1.9). Catalysed by dihydroxy-acid dehydratase: ilvD.
(10) (S)-3-Methyl-2-oxopentanoic acid => L-Isoleucine. L-Isoleucine + 2-Oxoglutarate <=> (S)-3-Methyl-2-oxopentanoic acid + L-Glutamate (R02199, EC 2.6.1.42). Catalysed by branched-chain amino acid aminotransferase: ilvE.

## Leucine biosynthesis, 2-oxoisovalerate => 2-oxoisocaproate (module M00432, complete in this genome)
(1) 3-Methyl-2-oxobutanoic acid + Acetyl-CoA => alpha-Isopropylmalate. alpha-Isopropylmalate + CoA <=> Acetyl-CoA + 3-Methyl-2-oxobutanoic acid + H2O (R01213, EC 2.3.3.13). Catalysed by 2-isopropylmalate synthase: leuA (PDMSB3_1307), leuA (PDMSB3_2998).
(2) alpha-Isopropylmalate <=> (2R,3S)-3-Isopropylmalate. alpha-Isopropylmalate <=> 2-Isopropylmaleate + H2O (R03968, EC 4.2.1.33). Catalysed by 3-isopropylmalate/(R)-2-methylmalate dehydratase large subunit: leuC (PDMSB3_0163.1), leuC (PDMSB3_2962.1); 3-isopropylmalate/(R)-2-methylmalate dehydratase small subunit: leuD (PDMSB3_0165.1), leuD (PDMSB3_2961.1). Then: (2R,3S)-3-Isopropylmalate <=> 2-Isopropylmaleate + H2O (R04001, EC 4.2.1.33). Catalysed by 3-isopropylmalate/(R)-2-methylmalate dehydratase large subunit: leuC; 3-isopropylmalate/(R)-2-methylmalate dehydratase small subunit: leuD.
(3) (2R,3S)-3-Isopropylmalate => 4-Methyl-2-oxopentanoate. (2R,3S)-3-Isopropylmalate + NAD+ <=> (2S)-2-Isopropyl-3-oxosuccinate + NADH + H+ (R04426, EC 1.1.1.85). Catalysed by 3-isopropylmalate dehydrogenase: leuB (PDMSB3_0166.1). Then: 4-Methyl-2-oxopentanoate + CO2 <=> (2S)-2-Isopropyl-3-oxosuccinate (R01652). Non-enzymatic.

## Isoleucine biosynthesis, pyruvate => 2-oxobutanoate (module M00535, partly present)
(1) Pyruvate => (R)-2-Methylmalate. Reaction R07399. No gene is listed for this step.
(2) (R)-2-Methylmalate => 2-Methylmaleate. (R)-2-Methylmalate <=> 2-Methylmaleate + H2O (R03896, EC 4.2.1.35). Catalysed by 3-isopropylmalate/(R)-2-methylmalate dehydratase large subunit: leuC; 3-isopropylmalate/(R)-2-methylmalate dehydratase small subunit: leuD.
(3) 2-Methylmaleate => D-erythro-3-Methylmalate. 2-Methylmaleate + H2O <=> D-erythro-3-Methylmalate (R03898, EC 4.2.1.35). Catalysed by 3-isopropylmalate/(R)-2-methylmalate dehydratase large subunit: leuC; 3-isopropylmalate/(R)-2-methylmalate dehydratase small subunit: leuD.
(4) D-erythro-3-Methylmalate => 2-Oxobutanoate. 2-Oxobutanoate + CO2 + NADH + H+ <=> D-erythro-3-Methylmalate + NAD+ (R00994, EC 1.1.1.85). Catalysed by 3-isopropylmalate dehydrogenase: leuB.

## Further reactions
  L-Threonine => 2-Oxobutanoate. L-Threonine <=> 2-Oxobutanoate + Ammonia (R00996, EC 4.3.1.19). Catalysed by threonine dehydratase: ilvA (PDMSB3_0481), psdht (PDMSB3_1980), ilvA (PDMSB3_2297).
  3-Methyl-2-oxobutanoic acid <=> L-Valine. L-Valine + Pyruvate <=> 3-Methyl-2-oxobutanoic acid + L-Alanine (R01215, EC 2.6.1.66). Catalysed by alanine-synthesizing transaminase: yfbQ (PDMSB3_1910).
  L-Leucine <=> 4-Methyl-2-oxopentanoate. L-Leucine + 2-Oxoglutarate <=> 4-Methyl-2-oxopentanoate + L-Glutamate (R01090, EC 2.6.1.42). Catalysed by branched-chain amino acid aminotransferase: ilvE.

## Modules complete in this genome
  Valine/isoleucine biosynthesis, pyruvate => valine / 2-oxobutanoate => isoleucine (M00019)
  Isoleucine biosynthesis, threonine => 2-oxobutanoate => isoleucine (M00570)
  Leucine biosynthesis, 2-oxoisovalerate => 2-oxoisocaproate (M00432)
